MapMan bin: Protein biosynthesis > aminoacyl-tRNA synthetase activities > glutamyl-tRNA-dependent amidotransferase complex > component GatC
Species: Avicennia marina
Database: MapMan bin assignment (PLAZA 5.0)
Identifier: 17.2.8.3
Parent bin: Protein biosynthesis > aminoacyl-tRNA synthetase activities > glutamyl-tRNA-dependent amidotransferase complex

Genes assigned to this bin (1):
- MSTRG.11681
